Organism: Vaccinium macrocarpon
Source: MapMan bin assignment (PLAZA 5.0)

Genes assigned to this bin (2):
- vmacro03682
- vmacro22539

MapMan bin: Photosynthesis > photorespiration > glycine decarboxylase complex > aminomethyltransferase component T-protein
Identifier: 1.3.4.2
Parent bin: Photosynthesis > photorespiration > glycine decarboxylase complex
